Pathway: Biosynthesis of various plant secondary metabolites - Streptococcus parapneumoniae
KEGG pathway spam00999
Organism: Streptococcus parapneumoniae (Prokaryotes > Bacteria > Bacilli > Streptococcus)
Genes are placed on KEGG's reference pathway by orthology. The organism may not use every step.
Only part of this genome's gene assignments is listed here.
Class: Metabolism > Biosynthesis of other secondary metabolites

Reactions
L-Methionine => S-Adenosyl-L-methionine. Orthophosphate + Diphosphate + S-Adenosyl-L-methionine <=> ATP + L-Methionine + H2O (R00177, EC 2.5.1.6). Catalysed by S-adenosylmethionine synthetase: metK (SP4011_15530).
